# Selenocompound metabolism - Spiroplasma helicoides
KEGG pathway shj00450
Organism: Spiroplasma helicoides (Prokaryotes > Bacteria > Mycoplasmatota > Spiroplasma)
Derived from the reference map by orthology, which does not show that the pathway is active here.
Class: Metabolism > Metabolism of other amino acids

Reactions:
- L-Selenocysteine => L-Alanine + Hydrogen selenide. L-Selenocysteine + Reduced acceptor <=> Hydrogen selenide + L-Alanine + Acceptor (R03599, EC 4.4.1.16). Catalysed by cysteine desulfurase / selenocysteine lyase: sufS (SHELI_v1c07430).
- L-Selenocystathionine => Selenohomocysteine. L-Selenocystathionine + H2O <=> Selenohomocysteine + Ammonia + Pyruvate (R04941, EC 4.4.1.13). Catalysed by cysteine-S-conjugate beta-lyase: patB (SHELI_v1c05560).
- L-Selenomethionine => Selenomethionyl-tRNA(Met). ATP + L-Selenomethionine + tRNA(Met) <=> AMP + Diphosphate + Selenomethionyl-tRNA(Met) (R04773, EC 6.1.1.10). Catalysed by methionyl-tRNA synthetase: metS (SHELI_v1c11310).
- Selenite => Hydrogen selenide. Hydrogen selenide + 3 NADP+ + 3 H2O <=> Selenite + 3 NADPH + 5 H+ (R03596, EC 1.8.1.9). Catalysed by thioredoxin reductase (NADPH): trxB (SHELI_v1c00820).
- Methylselenic acid => Methaneselenol. 2 NADPH + 2 H+ + Methylselenic acid <=> 2 NADP+ + 2 H2O + Methaneselenol (R09372, EC 1.8.1.9). Catalysed by thioredoxin reductase (NADPH): trxB.
